Organism: Mus musculus
Source: Rat Genome Database disease ontology annotations
Evidence codes: ISO sequence orthology

Genes annotated directly (1):
- Stk36 (serine/threonine kinase 36): ISO from OMIM; ISO from ClinVar PMID:24033266

Disease: primary ciliary dyskinesia 46
A primary ciliary dyskinesia characterized by recurrent sinus and respiratory infections, with reduced pulmonary function and uncoordinated beating of respiratory cilia that has material basis in homozygous mutation in the STK36 gene on chromosome 2q35. Situs abnormalities have not been reported.
Identifier: DOID:0070758
Synonyms: CILD46; STK36-related condition
Parent terms: is a autosomal recessive disease; is a primary ciliary dyskinesia
